D-serine degradation

Organism: Zea mays P39
Source: MaizeGDB_E2P2_P39 E2P2 pathway table (computationally predicted pathway/genome database)

Reaction steps:
1. D-serine => 2-aminoprop-2-enoate + H2O (RXN-15581)
   no enzyme is linked to this step in the database
2. 2-aminoprop-2-enoate => 2-iminopropanoate (RXN-15124; spontaneous)
3. 2-iminopropanoate + H2O => pyruvate + ammonium (EC 3.5.99.10; RXN-15127; spontaneous)
   enzyme: 2-iminobutanoate/2-iminopropanoate deaminase, encoded by Zm00040ab343660

Genes (1): Zm00040ab343660

Identifier: PWY0-1535
Pathway class: D-Amino Acid Degradation
Linked pathways: D-serine -> serine racemization
Evidence in the reference record: experimental
